Path2Models BMID000000141880: Vitamin B6 metabolism
Organism: Mycobacterium ulcerans (strain Agy99)
17 reactions and 11 genes.
The model assigns no subsystems; reactions are grouped by the KEGG pathway of their KEGG reaction, so a group may be only a fragment of its pathway. Arrows are two-way because the pipeline did not curate directions.

reaction | equation | compartment | EC | gene rule | PMID
MNXR4532_i: Pyridoxamine-5'-phosphate:oxygen oxidoreductase (deaminating) | H2O + pyridoxamine 5'-phosphate(1-) + dioxygen <=> NH4(+) + pyridoxal 5'-phosphate + hydrogen peroxide | intracellular | 1.4.3.5 | MUL_0257 or MetaCyc_GCUY_448_MONOMER or MetaCyc_GCUY_4095_MONOMER | -
MNXR14875_i: Pyridoxamine:oxygen oxidoreductase (deaminating) | H2O + dioxygen + pyridoxaminium(1+) <=> NH4(+) + hydrogen peroxide + pyridoxal | intracellular | 1.4.3.5 | MUL_0257 | -
MNXR4540_i: Pyridoxine:oxygen oxidoreductase (deaminating) | dioxygen + pyridoxine <=> hydrogen peroxide + pyridoxal | intracellular | 1.1.3.12, 1.4.3.5 | MUL_0257 | -
MNXR6914_i: Pyridoxine:NADP+ 4-oxidoreductase | H(+) + pyridoxal + NADPH <=> pyridoxine + NADP(+) | intracellular | 1.1.1.65 | MUL_0257 | -
MNXR4539_i: ATP:pyridoxine 5'-phosphotransferase | H(+) + pyridoxine 5'-phosphate(2-) + ADP <=> ATP + pyridoxine | intracellular | 2.7.1.-, 2.7.1.35 | - | -
MNXR4538_i: ATP:pyridoxal 5'-phosphotransferase | H(+) + pyridoxal 5'-phosphate + ADP <=> ATP + pyridoxal | intracellular | 2.7.1.35 | - | -
MNXR60414_i: Pyridoxal 5-phosphate synthase | H(+) + pyridoxal 5'-phosphate + 3 H2O + L-glutamate + phosphate <=> D-ribulose 5-phosphate(2-) + L-glutamine zwitterion + D-glyceraldehyde 3-phosphate | intracellular | 4.3.3.6 | MUL_3248 or MUL_3250 | -
MNXR4138_i: Pyridoxine 5-phosphate:oxygen oxidoreductase | dioxygen + pyridoxine 5'-phosphate(2-) <=> pyridoxal 5'-phosphate + hydrogen peroxide | intracellular | 1.4.3.5 | MUL_0257 or MetaCyc_GCUY_448_MONOMER or MetaCyc_GCUY_4095_MONOMER | -
MNXR630_i: Pyridoxamine-5'-phosphate:2-oxoglutarate aminotransferase | pyruvate + pyridoxamine 5'-phosphate(1-) <=> D-alanine zwitterion + pyridoxal 5'-phosphate | intracellular | 2.6.1.54, 4.1.3.38 | MetaCyc_GCUY_384_MONOMER or MetaCyc_GCUY_1065_MONOMER or MetaCyc_GCUY_4988_MONOMER | -
MNXR60406_i: R07406 | 2 H(+) + (2S)-2-amino-3-oxo-4-(phosphonatooxy)butanoate <=> 3-ammonio-2-oxopropyl phosphate(1-) + CO(2) | intracellular | 1.1.1.262 | - | -
MNXR8716_i: pyridoxine 5'-phosphate synthase | H(+) + 2 H2O + pyridoxine 5'-phosphate(2-) + phosphate <=> 3-ammonio-2-oxopropyl phosphate(1-) + 1-deoxy-D-xylulose 5-phosphate(2-) | intracellular | 2.6.99.2 | - | -
MNXR4534_i: ATP:pyridoxal 5'-phosphotransferase | H(+) + pyridoxamine 5'-phosphate(1-) + ADP <=> ATP + pyridoxaminium(1+) | intracellular | 2.7.1.35 | - | -
MNXR239_i: O-Phospho-4-hydroxy-L-threonine phospho-lyase (adding water) | H2O + 4-(phosphonooxy)-L-threonine <=> 4-hydroxy-L-threonine + phosphate | intracellular | 4.2.3.1 | MUL_3969 | -
MNXR32039_i: O-Phospho-4-hydroxy-L-threonine:2-oxoglutarate aminotransferase | 2-oxoglutarate + 4-(phosphonooxy)-L-threonine <=> (R)-3-hydroxy-2-oxo-4-(phosphonatoooxy)butanoate + L-glutamate | intracellular | 2.6.1.52 | MUL_0266 or MetaCyc_GCUY_457_MONOMER | -
MNXR4160_i: 4-phospho-D-erythronate:NAD+ 2-oxidoreductase | H(+) + NADH(2-) + (R)-3-hydroxy-2-oxo-4-(phosphonatoooxy)butanoate <=> 4-O-phosphonato-D-erythronate(3-) + NAD(+) | intracellular | 1.1.1.290 | - | -
MNXR1822_i: D-erythrose 4-phosphate:NAD+ oxidoreductase | H2O + D-erythrose 4-phosphate(2-) + NAD(+) <=> 2 H(+) + NADH(2-) + 4-O-phosphonato-D-erythronate(3-) | intracellular | 1.2.1.72 | - | -
MNXR56517_i: NAD-dependent threonine 4-phosphate dehydrogenase | 2 H(+) + NADH(2-) + (2S)-2-amino-3-oxo-4-(phosphonatooxy)butanoate <=> 4-(phosphonooxy)-L-threonine + NAD(+) | intracellular | 1.1.1.262 | - | -

Genes: MUL_3248, MUL_3250, MUL_0257, MetaCyc_GCUY_448_MONOMER, MetaCyc_GCUY_4095_MONOMER, MUL_3969, MUL_0266, MetaCyc_GCUY_457_MONOMER, MetaCyc_GCUY_384_MONOMER, MetaCyc_GCUY_1065_MONOMER, MetaCyc_GCUY_4988_MONOMER